MapMan bin: Multi-process regulation > circadian clock system > evening element regulation > Evening Complex (EC) > component ELF3
Species: Zostera marina
Database: MapMan bin assignment (PLAZA 5.0)
Identifier: 27.1.6.3.2
Parent bin: Multi-process regulation > circadian clock system > evening element regulation > Evening Complex (EC)

Genes assigned to this bin (1):
- Zosma04g08990
